# Phenylalanine metabolism - Capsella rubella (pink shepherd's-purse)
KEGG pathway crb00360
Organism: Capsella rubella (pink shepherd's-purse) (Eukaryotes > Plants > Eudicots > Mustard family)
Derived from the reference map by orthology, which does not show that the pathway is active here.
Class: Metabolism > Amino acid metabolism

Reactions
- 5-Carboxy-2-pentenoyl-CoA => (3S)-3-Hydroxyadipyl-CoA. 5-Carboxy-2-pentenoyl-CoA + H2O <=> (3S)-3-Hydroxyadipyl-CoA (R06942, EC 4.2.1.17). Catalysed by enoyl-CoA hydratase: 17877578.
- (3S)-3-Hydroxyadipyl-CoA => 3-Oxoadipyl-CoA. (3S)-3-Hydroxyadipyl-CoA + NAD+ <=> 3-Oxoadipyl-CoA + NADH + H+ (R06941, EC 1.1.1.157). Catalysed by 3-hydroxybutyryl-CoA dehydrogenase: 17891313.
- Phenylpyruvate <=> L-Phenylalanine. L-Phenylalanine + 2-Oxoglutarate <=> Phenylpyruvate + L-Glutamate (R00694, EC 2.6.1.1, 2.6.1.5, 2.6.1.9). Catalysed by aspartate aminotransferase, chloroplastic: 17878587; tyrosine aminotransferase: 17875917, 17877612, 17879828, 17880212, 17880420, 17880995; histidinol-phosphate aminotransferase: 17896392; aspartate aminotransferase, cytoplasmic: 17881156, 17882445, 17896323; aspartate aminotransferase, mitochondrial: 17888564; bifunctional aspartate aminotransferase and glutamate/aspartate-prephenate aminotransferase: 17887943.
- Phenylpyruvate => 2-Hydroxyphenylacetate. Phenylpyruvate + Oxygen <=> 2-Hydroxyphenylacetate + CO2 (R01372, EC 1.13.11.27). Catalysed by 4-hydroxyphenylpyruvate dioxygenase: 17897150.
- Phenylpyruvate <=> 2-Hydroxy-3-phenylpropenoate (R01378, EC 5.3.2.1). Catalysed by phenylpyruvate tautomerase: 17876610, 17886287.
- 2-Phenylacetamide => Phenylacetic acid. 2-Phenylacetamide + H2O <=> Phenylacetic acid + Ammonia (R02540, EC 3.5.1.4). Catalysed by amidase: 111832514, 17877863, 17879628, 17897857.
- L-Phenylalanine => trans-Cinnamate. L-Phenylalanine <=> trans-Cinnamate + Ammonia (R00697, EC 4.3.1.24). Catalysed by phenylalanine ammonia-lyase: 17885805, 17889220, 17892444.
- L-Phenylalanine => Phenethylamine. L-Phenylalanine <=> Phenethylamine + CO2 (R00699, EC 4.1.1.28). Catalysed by aromatic-L-amino-acid/L-tryptophan decarboxylase: 17892661, 17892851, 17893074.
- Phenethylamine <=> Phenylacetaldehyde. Phenethylamine + Oxygen + H2O <=> Phenylacetaldehyde + Ammonia + Hydrogen peroxide (R02613, EC 1.4.3.21). Catalysed by primary-amine oxidase: 17878690, 17882124, 17882190, 17889936, 17894129, 17898782, 17899462.
